Pathway: Valine, leucine and isoleucine biosynthesis - Staphylococcus arlettae
KEGG pathway sarl00290
Organism: Staphylococcus arlettae (Prokaryotes > Bacteria > Bacilli > Staphylococcus)
The steps and any description are KEGG's general ones. This genome's genes are matched to them by orthology.
Class: Metabolism > Amino acid metabolism

Valine/isoleucine biosynthesis, pyruvate => valine / 2-oxobutanoate => isoleucine (module M00019, complete in this genome):
1) Pyruvate => (S)-2-Acetolactate. (S)-2-Acetolactate + CO2 <=> 2 Pyruvate (R00226, EC 2.2.1.6). Catalysed by acetolactate synthase I/II/III large subunit: SAP2_01110, SAP2_08890; acetolactate synthase I/III small subunit: ilvH (SAP2_08880).
2) (S)-2-Acetolactate <=> 3-Hydroxy-3-methyl-2-oxobutanoic acid (R05071, EC 1.1.1.86). Catalysed by ketol-acid reductoisomerase: ilvC (SAP2_08870).
3) 3-Hydroxy-3-methyl-2-oxobutanoic acid <=> (R)-2,3-Dihydroxy-3-methylbutanoate. (R)-2,3-Dihydroxy-3-methylbutanoate + NADP+ <=> 3-Hydroxy-3-methyl-2-oxobutanoic acid + NADPH + H+ (R04440, EC 1.1.1.86). Catalysed by ketol-acid reductoisomerase: ilvC.
- Alternative to steps 2-3: (S)-2-Acetolactate => (R)-2,3-Dihydroxy-3-methylbutanoate. (R)-2,3-Dihydroxy-3-methylbutanoate + NADP+ <=> (S)-2-Acetolactate + NADPH + H+ (R04439, EC 1.1.1.86). Catalysed by ketol-acid reductoisomerase: ilvC.
4) (R)-2,3-Dihydroxy-3-methylbutanoate => 3-Methyl-2-oxobutanoic acid. (R)-2,3-Dihydroxy-3-methylbutanoate <=> 3-Methyl-2-oxobutanoic acid + H2O (R04441, EC 4.2.1.9). Catalysed by dihydroxy-acid dehydratase: ilvD_1 (SAP2_02710), ilvD_2 (SAP2_08900).
5) 3-Methyl-2-oxobutanoic acid => L-Valine. L-Valine + 2-Oxoglutarate <=> 3-Methyl-2-oxobutanoic acid + L-Glutamate (R01214, EC 2.6.1.42). Catalysed by branched-chain amino acid aminotransferase: SAP2_22080.
6) New starting compound: 2-Oxobutanoate => (S)-2-Aceto-2-hydroxybutanoate. Pyruvate + 2-Oxobutanoate <=> (S)-2-Aceto-2-hydroxybutanoate + CO2 (R08648, EC 2.2.1.6). Catalysed by acetolactate synthase I/II/III large subunit: SAP2_01110, SAP2_08890; acetolactate synthase I/III small subunit: ilvH.
7) (S)-2-Aceto-2-hydroxybutanoate <=> (R)-3-Hydroxy-3-methyl-2-oxopentanoate (R05069, EC 1.1.1.86). Catalysed by ketol-acid reductoisomerase: ilvC.
8) (R)-3-Hydroxy-3-methyl-2-oxopentanoate <=> (R)-2,3-Dihydroxy-3-methylpentanoate. (R)-2,3-Dihydroxy-3-methylpentanoate + NADP+ <=> (R)-3-Hydroxy-3-methyl-2-oxopentanoate + NADPH + H+ (R05068, EC 1.1.1.86). Catalysed by ketol-acid reductoisomerase: ilvC.
9) (R)-2,3-Dihydroxy-3-methylpentanoate => (S)-3-Methyl-2-oxopentanoic acid. (R)-2,3-Dihydroxy-3-methylpentanoate <=> (S)-3-Methyl-2-oxopentanoic acid + H2O (R05070, EC 4.2.1.9). Catalysed by dihydroxy-acid dehydratase: ilvD_1, ilvD_2.
10) (S)-3-Methyl-2-oxopentanoic acid => L-Isoleucine. L-Isoleucine + 2-Oxoglutarate <=> (S)-3-Methyl-2-oxopentanoic acid + L-Glutamate (R02199, EC 2.6.1.42). Catalysed by branched-chain amino acid aminotransferase: SAP2_22080.

Leucine biosynthesis, 2-oxoisovalerate => 2-oxoisocaproate (module M00432, complete in this genome):
1) 3-Methyl-2-oxobutanoic acid + Acetyl-CoA => alpha-Isopropylmalate. alpha-Isopropylmalate + CoA <=> Acetyl-CoA + 3-Methyl-2-oxobutanoic acid + H2O (R01213, EC 2.3.3.13). Catalysed by 2-isopropylmalate synthase: leuA (SAP2_08860).
2) alpha-Isopropylmalate <=> (2R,3S)-3-Isopropylmalate. alpha-Isopropylmalate <=> 2-Isopropylmaleate + H2O (R03968, EC 4.2.1.33). Catalysed by 3-isopropylmalate/(R)-2-methylmalate dehydratase large subunit: leuC (SAP2_08840); 3-isopropylmalate/(R)-2-methylmalate dehydratase small subunit: leuD (SAP2_08830). Then: (2R,3S)-3-Isopropylmalate <=> 2-Isopropylmaleate + H2O (R04001, EC 4.2.1.33). Catalysed by 3-isopropylmalate/(R)-2-methylmalate dehydratase large subunit: leuC; 3-isopropylmalate/(R)-2-methylmalate dehydratase small subunit: leuD.
3) (2R,3S)-3-Isopropylmalate => 4-Methyl-2-oxopentanoate. (2R,3S)-3-Isopropylmalate + NAD+ <=> (2S)-2-Isopropyl-3-oxosuccinate + NADH + H+ (R04426, EC 1.1.1.85). Catalysed by 3-isopropylmalate dehydrogenase: leuB (SAP2_08850). Then: 4-Methyl-2-oxopentanoate + CO2 <=> (2S)-2-Isopropyl-3-oxosuccinate (R01652). Non-enzymatic.

Isoleucine biosynthesis, pyruvate => 2-oxobutanoate (module M00535, partly present):
1) Pyruvate => (R)-2-Methylmalate. Reaction R07399. No gene is listed for this step.
2) (R)-2-Methylmalate => 2-Methylmaleate. (R)-2-Methylmalate <=> 2-Methylmaleate + H2O (R03896, EC 4.2.1.35). Catalysed by 3-isopropylmalate/(R)-2-methylmalate dehydratase large subunit: leuC; 3-isopropylmalate/(R)-2-methylmalate dehydratase small subunit: leuD.
3) 2-Methylmaleate => D-erythro-3-Methylmalate. 2-Methylmaleate + H2O <=> D-erythro-3-Methylmalate (R03898, EC 4.2.1.35). Catalysed by 3-isopropylmalate/(R)-2-methylmalate dehydratase large subunit: leuC; 3-isopropylmalate/(R)-2-methylmalate dehydratase small subunit: leuD.
4) D-erythro-3-Methylmalate => 2-Oxobutanoate. 2-Oxobutanoate + CO2 + NADH + H+ <=> D-erythro-3-Methylmalate + NAD+ (R00994, EC 1.1.1.85). Catalysed by 3-isopropylmalate dehydrogenase: leuB.

Further reactions:
- L-Threonine => 2-Oxobutanoate. L-Threonine <=> 2-Oxobutanoate + Ammonia (R00996, EC 4.3.1.19). Catalysed by threonine dehydratase: ilvA (SAP2_08820).
- L-Leucine <=> 4-Methyl-2-oxopentanoate. L-Leucine + 2-Oxoglutarate <=> 4-Methyl-2-oxopentanoate + L-Glutamate (R01090, EC 2.6.1.42). Catalysed by branched-chain amino acid aminotransferase: SAP2_22080.

Modules complete in this genome:
- Valine/isoleucine biosynthesis, pyruvate => valine / 2-oxobutanoate => isoleucine (M00019)
- Isoleucine biosynthesis, threonine => 2-oxobutanoate => isoleucine (M00570)
- Leucine biosynthesis, 2-oxoisovalerate => 2-oxoisocaproate (M00432)
